Glycosphingolipid biosynthesis - lacto and neolacto series - Nipponia nippon (crested ibis)
KEGG pathway nni00601
Organism: Nipponia nippon (crested ibis) (Eukaryotes > Animals > Birds > other Neoaves)
Genes are placed on KEGG's reference pathway by orthology. The organism may not use every step.
Class: Metabolism > Glycan biosynthesis and metabolism

Glycosphingolipid biosynthesis, lacto-series, LacCer => Lc4Cer (module M00070, complete in this genome)
1. Lactosylceramide => Lc3Cer. UDP-N-acetyl-D-glucosamine + Lactosylceramide <=> UDP + Lc3Cer (R05971, EC 2.4.1.206). Catalysed by beta-1,3-N-acetylglucosaminyltransferase 5: B3GNT5 (104019580).
2. Lc3Cer => Lc4Cer. UDP-D-galactose + Lc3Cer <=> UDP + Lc4Cer (R06006, EC 2.4.1.86). Catalysed by beta-1,3-galactosyltransferase 5: B3GALT5 (104020150); beta-1,3-galactosyltransferase 1: B3GALT1 (104009977); beta-1,3-galactosyltransferase 2: B3GALT2 (104010419), 104010468, 104012408.

Further reactions
Lc3Cer => Paragloboside. UDP-D-galactose + Lc3Cer <=> UDP + Paragloboside (R05977, EC 2.4.1.275, 2.4.1.-). Catalysed by beta-1,4-galactosyltransferase 1: B4GALT1 (104022647); beta-1,4-galactosyltransferase 2: B4GALT2 (104015428); beta-1,4-galactosyltransferase 3: 104008640, B4GALT3 (104012591); beta-1,4-galactosyltransferase 4: B4GALT4 (104008639).
Lc4Cer => 3'-isoLM1. CMP-N-acetylneuraminate + Lc4Cer <=> CMP + 3'-isoLM1 (R06153, EC 2.4.3.6). Catalysed by N-acetyllactosaminide alpha-2,3-sialyltransferase (sialyltransferase 6): ST3GAL3 (104015432); beta-galactoside alpha-2,3-sialyltransferase (sialyltransferase 4C): ST3GAL4 (104016653).
3'-isoLM1 => Fuc-3'-isoLM1. GDP-L-fucose + 3'-isoLM1 <=> GDP + Fuc-3'-isoLM1 (R06165, EC 2.4.1.65). Catalysed by galactoside 3(4)-fucosyltransferase 3: 104018761.
Lc4Cer => Fuc-Lc4Cer. GDP-L-fucose + Lc4Cer <=> GDP + Fuc-Lc4Cer (R06155, EC 2.4.1.65). Catalysed by galactoside 3(4)-fucosyltransferase 3: 104018761.
IV2Fuc-Lc4Cer => IV2Fuc,III4Fuc-Lc4Cer. GDP-L-fucose + IV2Fuc-Lc4Cer <=> GDP + IV2Fuc,III4Fuc-Lc4Cer (R06163, EC 2.4.1.65). Catalysed by galactoside 3(4)-fucosyltransferase 3: 104018761.
Type IA glycolipid => ALeb glycolipid. GDP-L-fucose + Type IA glycolipid <=> GDP + ALeb glycolipid (R06162, EC 2.4.1.65). Catalysed by galactoside 3(4)-fucosyltransferase 3: 104018761.
Type IB glycolipid => BLeb glycolipid. GDP-L-fucose + Type IB glycolipid <=> GDP + BLeb glycolipid (R06164, EC 2.4.1.65). Catalysed by galactoside 3(4)-fucosyltransferase 3: 104018761.
Paragloboside => nLc5Cer. UDP-N-acetyl-D-glucosamine + Paragloboside <=> UDP + nLc5Cer (R05975, EC 2.4.1.149). Catalysed by N-acetyllactosaminide beta-1,3-N-acetylglucosaminyltransferase: B3GNT2 (104014921); beta-1,3-N-acetylglucosaminyltransferase 3: B3GNT3 (104013696); beta-1,3-N-acetylglucosaminyltransferase 4: B3GNT4 (104020734).
nLc5Cer => nLc6Cer. UDP-D-galactose + nLc5Cer <=> UDP + nLc6Cer (R06033, EC 2.4.1.-). Catalysed by beta-1,4-galactosyltransferase 1: B4GALT1; beta-1,4-galactosyltransferase 3: 104008640, B4GALT3; beta-1,4-galactosyltransferase 4: B4GALT4.
nLc6Cer => nLc7Cer. UDP-N-acetyl-D-glucosamine + nLc6Cer <=> UDP + nLc7Cer (R05974, EC 2.4.1.149). Catalysed by N-acetyllactosaminide beta-1,3-N-acetylglucosaminyltransferase: B3GNT2; beta-1,3-N-acetylglucosaminyltransferase 3: B3GNT3.
VI2Fuc-nLc6 => (Gal)3 (Glc)1 (GlcNAc)2 (LFuc)2 (Cer)1. GDP-L-fucose + VI2Fuc-nLc6 <=> GDP + G00081 (R06076, EC 2.4.1.152, 2.4.1.65). Catalysed by galactoside 3(4)-fucosyltransferase 3: 104018761; 4-galactosyl-N-acetylglucosaminide 3-alpha-L-fucosyltransferase: FUT9 (104021938); galactoside alpha-1,3-fucosyltransferase 4: FUT4 (104017376).
(Gal)3 (Glc)1 (GlcNAc)2 (LFuc)2 (Cer)1 => Trifucosyl Lewis y. GDP-L-fucose + G00081 <=> GDP + Trifucosyl Lewis y (R06227, EC 2.4.1.152, 2.4.1.65, 2.4.1.-). Catalysed by galactoside 3(4)-fucosyltransferase 3: 104018761; 4-galactosyl-N-acetylglucosaminide 3-alpha-L-fucosyltransferase: FUT9; galactoside alpha-1,3-fucosyltransferase 4: FUT4.
nLc6Cer => VI3NeuAc-nLc6Cer. CMP-N-acetylneuraminate + nLc6Cer <=> CMP + VI3NeuAc-nLc6Cer (R06037, EC 2.4.3.6). Catalysed by N-acetyllactosaminide alpha-2,3-sialyltransferase (sialyltransferase 10): ST3GAL6 (104014095).
nLc6Cer => V3Fuc-nLc6Cer. GDP-L-fucose + nLc6Cer <=> GDP + V3Fuc-nLc6Cer (R06038, EC 2.4.1.152, 2.4.1.65, 2.4.1.-). Catalysed by galactoside 3(4)-fucosyltransferase 3: 104018761; 4-galactosyl-N-acetylglucosaminide 3-alpha-L-fucosyltransferase: FUT9; galactoside alpha-1,3-fucosyltransferase 4: FUT4.
V3Fuc-nLc6Cer => V3Fuc,III3Fuc-nLc6Cer. GDP-L-fucose + V3Fuc-nLc6Cer <=> GDP + V3Fuc,III3Fuc-nLc6Cer (R06221, EC 2.4.1.152, 2.4.1.65, 2.4.1.-). Catalysed by galactoside 3(4)-fucosyltransferase 3: 104018761; 4-galactosyl-N-acetylglucosaminide 3-alpha-L-fucosyltransferase: FUT9; galactoside alpha-1,3-fucosyltransferase 4: FUT4.
nLc6Cer => (Gal)3 (Glc)1 (GlcNAc)3 (Cer)1. UDP-N-acetyl-D-glucosamine + nLc6Cer <=> UDP + G00077 (R06189, EC 2.4.1.150). Catalysed by N-acetyllactosaminide beta-1,6-N-acetylglucosaminyltransferase: GCNT2 (104021895), 104021896.
nLc6Cer => III3Fuc-nLc6Cer. GDP-L-fucose + nLc6Cer <=> GDP + III3Fuc-nLc6Cer (R06230, EC 2.4.1.152, 2.4.1.65, 2.4.1.-). Catalysed by galactoside 3(4)-fucosyltransferase 3: 104018761; 4-galactosyl-N-acetylglucosaminide 3-alpha-L-fucosyltransferase: FUT9; galactoside alpha-1,3-fucosyltransferase 4: FUT4.
Type II B antigen => III3,IV2Fuca,IV3Gala-nLc4-Cer. Type II B antigen + GDP-L-fucose <=> III3,IV2Fuca,IV3Gala-nLc4-Cer + GDP (R13174, EC 2.4.1.65). Catalysed by galactoside 3(4)-fucosyltransferase 3: 104018761.
IV2Fuc-nLc4Cer => III3,IV2Fuc-nLc4Cer. GDP-L-fucose + IV2Fuc-nLc4Cer <=> GDP + III3,IV2Fuc-nLc4Cer (R06095, EC 2.4.1.152, 2.4.1.65, 2.4.1.-). Catalysed by galactoside 3(4)-fucosyltransferase 3: 104018761; 4-galactosyl-N-acetylglucosaminide 3-alpha-L-fucosyltransferase: FUT9; galactoside alpha-1,3-fucosyltransferase 4: FUT4.
Type II A antigen => III3,IV2Fuca,IV3GalNAca-nLc4-Cer. Type II A antigen + GDP-L-fucose <=> III3,IV2Fuca,IV3GalNAca-nLc4-Cer + GDP (R13173, EC 2.4.1.65). Catalysed by galactoside 3(4)-fucosyltransferase 3: 104018761.
Paragloboside => III3Fuc-nLc4Cer. GDP-L-fucose + Paragloboside <=> GDP + III3Fuc-nLc4Cer (R06025, EC 2.4.1.152, 2.4.1.65, 2.4.1.-). Catalysed by galactoside 3(4)-fucosyltransferase 3: 104018761; 4-galactosyl-N-acetylglucosaminide 3-alpha-L-fucosyltransferase: FUT9; galactoside alpha-1,3-fucosyltransferase 4: FUT4.
Paragloboside => Sialyl-3-paragloboside. CMP-N-acetylneuraminate + Paragloboside <=> CMP + Sialyl-3-paragloboside (R06026, EC 2.4.3.6). Catalysed by N-acetyllactosaminide alpha-2,3-sialyltransferase (sialyltransferase 10): ST3GAL6.
Sialyl-3-paragloboside => 3',8'-LD1. CMP-N-acetylneuraminate + Sialyl-3-paragloboside <=> CMP + 3',8'-LD1 (R06032, EC 2.4.3.8). Catalysed by alpha-N-acetylneuraminate alpha-2,8-sialyltransferase (sialyltransferase 8A): ST8SIA1 (104012705).
Sialyl-3-paragloboside => IV3NeuAc,III3Fuc-nLc4Cer. GDP-L-fucose + Sialyl-3-paragloboside <=> GDP + IV3NeuAc,III3Fuc-nLc4Cer (R06075, EC 2.4.1.65, 2.4.1.-). Catalysed by galactoside 3(4)-fucosyltransferase 3: 104018761; galactoside alpha-1,3-fucosyltransferase 4: FUT4; galactoside alpha-1,3-fucosyltransferase 7: FUT7 (104018372).
Paragloboside => IV4Gala-nLc4-Cer. UDP-D-galactose + Paragloboside <=> UDP + IV4Gala-nLc4-Cer (R11375, EC 2.4.1.228). Catalysed by lactosylceramide 4-alpha-galactosyltransferase: 104012683, 104012684, 104012685.
Paragloboside => PX2. UDP-N-acetyl-D-galactosamine + Paragloboside <=> UDP + PX2 (R11378, EC 2.4.1.79). Catalysed by galactosylgalactosylglucosylceramide beta-D-acetylgalactosaminyltransferase: B3GALNT1 (104011569).
nLc8Cer => (Gal)4 (Glc)1 (GlcNAc)3 (LFuc)1 (Cer)1. GDP-L-fucose + nLc8Cer <=> GDP + G00084 (R06039, EC 2.4.1.152, 2.4.1.65, 2.4.1.-). Catalysed by galactoside 3(4)-fucosyltransferase 3: 104018761; 4-galactosyl-N-acetylglucosaminide 3-alpha-L-fucosyltransferase: FUT9; galactoside alpha-1,3-fucosyltransferase 4: FUT4.
(Gal)4 (Glc)1 (GlcNAc)3 (LFuc)1 (Cer)1 => (Gal)4 (Glc)1 (GlcNAc)3 (LFuc)2 (Cer)1. GDP-L-fucose + G00084 <=> GDP + G00085 (R06222, EC 2.4.1.152, 2.4.1.65, 2.4.1.-). Catalysed by galactoside 3(4)-fucosyltransferase 3: 104018761; 4-galactosyl-N-acetylglucosaminide 3-alpha-L-fucosyltransferase: FUT9; galactoside alpha-1,3-fucosyltransferase 4: FUT4.
(Gal)4 (Glc)1 (GlcNAc)3 (LFuc)2 (Cer)1 => (Gal)4 (Glc)1 (GlcNAc)3 (LFuc)3 (Cer)1. GDP-L-fucose + G00085 <=> GDP + G00086 (R06224, EC 2.4.1.152, 2.4.1.65, 2.4.1.-). Catalysed by galactoside 3(4)-fucosyltransferase 3: 104018761; 4-galactosyl-N-acetylglucosaminide 3-alpha-L-fucosyltransferase: FUT9; galactoside alpha-1,3-fucosyltransferase 4: FUT4.

Modules complete in this genome
Glycosphingolipid biosynthesis, lacto-series, LacCer => Lc4Cer (M00070)
Glycosphingolipid biosynthesis, neolacto-series, LacCer => nLc4Cer (M00071)
